Organism: Mus musculus (translated from human by orthology)

Regulation collected from pathway and interaction resources:
- Sema6a (Semaphorin-6A) acts on [this gene product] [CellChatDB, CellTalkDB, Cellinker, EMBRACE, Fantom5, Ramilowski2015, STRING, connectomeDB2020, iTALK; PMID 27533782, 18327254, 26633812]
- Sema6b (Semaphorin-6B) acts on [this gene product] [CellChatDB, Cellinker, connectomeDB2020; PMID 27533782, 26633812, 25209245]
- Sema3a (Semaphorin-3A) activates [this gene product] [CellTalkDB, EMBRACE, Fantom5, HPMR, Ramilowski2015, SIGNOR, STRING, Wang, connectomeDB2020, iTALK; PMID 10934324, 10679438]
- Farp2 (FERM, ARHGEF and pleckstrin domain-containing protein 2) acts on [this gene product] [CellTalkDB, EMBRACE, Fantom5, STRING, iTALK; PMID 32196115]
- Fyn (Tyrosine-protein kinase Fyn) acts on [this gene product] [PhosphoSite, Sparser; PMID 29091353]
- Sema3c (Semaphorin-3C) activates [this gene product] [SIGNOR; PMID 19666519]
- Sema5a acts on [this gene product] [Cellinker; PMID 26633812]
- Gata6 (Transcription factor GATA-6) induces transcription of [this gene product] [ReMap, SIGNOR, DoRothEA confidence D; PMID 19666519]
- Gli1 (Transcription activator GLI1) induces transcription of [this gene product] [TFactS; PMID 19095649]
- Tp53 (Cellular tumor antigen p53) regulates transcription of [this gene product] [PAZAR, ReMap, DoRothEA confidence B; PMID 21394211]
- Phosphorylation at Tyr1605 by Fyn [PhosphoSite, Sparser; PMID 29091353]
- Phosphorylation at Tyr1677 by Fyn [PhosphoSite]
- Binding partners, no direction known: Cemip [HPRD, SPIKE; PMID 12421765, 17145710]; Dhx37 [HPRD, SPIKE; PMID 12421765, 17145710]; Fnbp4 [HPRD, SPIKE; PMID 12421765, 17145710]; Ubap2l [HPRD, SPIKE; PMID 12421765, 16713569]

Target: Plxna2
Identifier: P70207
Protein name: Plexin-A2